Pathway: DNA replication - Streptococcus merionis
KEGG pathway smen03030
Organism: Streptococcus merionis (Prokaryotes > Bacteria > Bacilli > Streptococcus)
Genes are placed on KEGG's reference pathway by orthology. The organism may not use every step.
Class: Genetic Information Processing > Replication and repair

## Genes
dinG_2 (SAMEA4412692_0843): ATP-dependent helicase DinG [K02342; EC 2.7.7.7]
dnaE (SAMEA4412692_0639): DNA polymerase III, alpha subunit [K02337; EC 2.7.7.7]
polC (SAMEA4412692_1529): DNA polymerase III PolC [K03763; EC 2.7.7.7]
dnaX_1 (SAMEA4412692_1040): DNA polymerase III subunits gamma and tau [K02343; EC 2.7.7.7]
dnaX_2 (SAMEA4412692_1224): DNA polymerase III subunit delta' [K02341; EC 2.7.7.7]
holA (SAMEA4412692_0472): DNA polymerase III subunit delta [K02340; EC 2.7.7.7]
dnaN (SAMEA4412692_1840): DNA polymerase III subunit beta [K02338; EC 2.7.7.7]
dnaC (SAMEA4412692_1808): replicative DNA helicase [K02314; EC 5.6.2.3]
dnaG (SAMEA4412692_1009): DNA primase [K02316; EC 2.7.7.101]
ssb_1 (SAMEA4412692_1459): single-stranded DNA-binding protein [K03111]
ssb_2 (SAMEA4412692_1602): single-stranded DNA-binding protein [K03111]
rnhB (SAMEA4412692_1130): ribonuclease HII [K03470; EC 3.1.26.4]
rnhC (SAMEA4412692_0009): ribonuclease HIII [K03471; EC 3.1.26.4]
polA (SAMEA4412692_0917): DNA polymerase I [K02335; EC 2.7.7.7]
ligA (SAMEA4412692_0402): NAD-dependent DNA ligase LigA [K01972; EC 6.5.1.2]
